Organism: Kangiella sediminilitoris. Proteins placed by automatic annotation (unreviewed entries).

Sub-pathway: agmatine from L-arginine
Step 1 of 1: arginine decarboxylase (EC 4.1.1.19). Genes: speA (KS2013_1040, A0A1B3BAA6)
  L-arginine + H(+) = agmatine + CO2 [RHEA:17641]

Pathway: agmatine biosynthesis (amine and polyamine biosynthesis) in Kangiella sediminilitoris.
